Selenocysteinyl-tRNA(Sec) biosynthesis in Phycicoccus duodecadis

Class: Aminoacyl-tRNA biosynthesis. Proteins placed by automatic annotation (unreviewed entries).

Sub-pathway: L-seryl-tRNA(Sec) from L-serine and tRNA(Sec)
Step 1 of 1: serine--tRNA ligase (EC 6.1.1.11). Genes: serS (ATL31_1849, A0A2N3YJK0)
  tRNA(Sec) + L-serine + ATP = L-seryl-tRNA(Sec) + AMP + diphosphate + H(+) [RHEA:42580]
  tRNA(Ser) + L-serine + ATP = L-seryl-tRNA(Ser) + AMP + diphosphate + H(+) [RHEA:12292]
